Protein biosynthesis > organelle machinery > mitochondrial ribosome > small ribosomal subunit proteome > component mtRPS11
Oryza sativa ssp. indica, MapMan bin assignment (PLAZA 5.0)

Identifier: 17.7.1.2.9
Parent bin: Protein biosynthesis > organelle machinery > mitochondrial ribosome > small ribosomal subunit proteome

Genes assigned to this bin (2):
- OsR498G0101527100.01
- OsR498G0306062000.01
